CTP biosynthesis via de novo pathway in Brachybacterium alimentarium

Class: Pyrimidine metabolism. Proteins placed by automatic annotation (unreviewed entries).

Sub-pathway: UDP from UMP (UMPK route)
Step 1 of 1: UMP kinase (EC 2.7.4.22). Genes: pyrH (CIK66_12030, A0A2A3YH31)
  UMP + ATP = UDP + ADP [RHEA:24400]

Sub-pathway: CTP from UDP
Step 2 of 2: CTP synthase (glutamine hydrolyzing) (EC 6.3.4.2). Genes: pyrG (CIK66_06860, A0A2A3YKT5)
  UTP + L-glutamine + ATP + H2O = CTP + L-glutamate + ADP + phosphate + 2 H(+) [RHEA:26426]
  UTP + NH4(+) + ATP = CTP + ADP + phosphate + 2 H(+) [RHEA:16597]
  L-glutamine + H2O = L-glutamate + NH4(+) [RHEA:15889]
